Cholinergic synapse - Desmodus rotundus (common vampire bat)
KEGG pathway dro04725
Organism: Desmodus rotundus (common vampire bat) (Eukaryotes > Animals > Mammals > Chiroptera)
Genes are placed on KEGG's reference pathway by orthology. The organism may not use every step.
Class: Organismal Systems > Nervous system

[Interactions and regulation (reference wiring, genes placed by orthology)]
Calcium cation activates PRKCA/PRKCB/PRKCG.
Acetylcholine activates CHRM2, CHRM4, 112306123 [CHRNA7], CHRM1/CHRM3/CHRM5, CHRM5, CHRM3, CHRM1 and CHRNA4 group (CHRNA4, CHRNB2, CHRNA3, CHRNB4, CHRNA6, 112306123 [CHRNA7]).
CHRM2 activates GNAI1 group (GNAI1, GNAI2, GNAI3, GNAO1, GNB1, GNB2, GNB3, GNB4, GNB5, GNG2, GNG3, GNG4, GNG5, GNG7, GNG8, GNG11, GNG14, GNG12, GNG13, GNGT1, GNGT2).
GNAI1 group inhibits CACNA1A/CACNA1B.
CHRM4 activates GNAI1 group.
CHRM1 activates GNA11/112300359 [GNAQ].
GNA11/112300359 [GNAQ] activates PLCB4 group (PLCB4, PLCB1, PLCB2, PLCB3).
PLCB4 group activates D-myo-Inositol 1,4,5-trisphosphate and Diacylglycerol.
Diacylglycerol activates PRKCA/PRKCB/PRKCG.
D-myo-Inositol 1,4,5-trisphosphate activates ITPR1/ITPR2/ITPR3.
CHRM3 activates GNA11/112300359 [GNAQ].
CHRM5 activates GNA11/112300359 [GNAQ].
GNAI1 group activates KCNJ3/KCNJ6/112322196 [KCNJ3] and PIK3CG/PIK3R5/PIK3R6.
GNAI1 group inhibits ADCY1 group (ADCY1, ADCY2, ADCY3, ADCY4, ADCY5, ADCY6, ADCY7, ADCY8, ADCY9).
PIK3CG/PIK3R5/PIK3R6 indirectly activates HRAS group (HRAS, KRAS, NRAS, 112304041 [KRAS]).
HRAS group indirectly activates MAP2K1.
MAP2K1 activates MAPK1/MAPK3 by phosphorylation.
MAPK1/MAPK3 activates FOS.
ADCY1 group activates 3',5'-Cyclic AMP.
3',5'-Cyclic AMP activates PRKACA/PRKACB.
PRKACA/PRKACB activates Sodium cation/Calcium cation.
PRKACA/PRKACB activates ADCY1 group.
PRKACA/PRKACB indirectly activates MAPK1/MAPK3.
Sodium cation/Calcium cation activates CAMK2G group (CAMK2G, CAMK2B, CAMK2D, CAMK2A, CAMK4) and FYN.
FYN activates PIK3CD group (PIK3CD, PIK3CA, PIK3CB, PIK3R2, PIK3R3, PIK3R1).
PIK3CD group activates AKT1/AKT3/AKT2 by phosphorylation.
AKT1/AKT3/AKT2 activates BCL2.
CAMK2G group indirectly activates MAPK1/MAPK3.
MAPK1/MAPK3 indirectly activates CREB1 group (CREB1, ATF4, CREB3L2, CREB3L1, CREB3, CREB3L3, CREB3L4, CREB5).
CHRNA4 group activates JAK2.
JAK2 activates PIK3CD group.

[Genes]
CHAT (112305557): choline O-acetyltransferase [K00623; EC 2.3.1.6]
PIK3CD (112299448): phosphatidylinositol 4,5-bisphosphate 3-kinase catalytic subunit delta isoform [K00922; EC 2.7.1.153]
PIK3CA (112307667): phosphatidylinositol 4,5-bisphosphate 3-kinase catalytic subunit alpha isoform [K00922; EC 2.7.1.153]
PIK3CB (112310002): phosphatidylinositol 4,5-bisphosphate 3-kinase catalytic subunit beta isoform isoform X1 [K00922; EC 2.7.1.153]
ACHE (112315001): acetylcholinesterase isoform X1 [K01049; EC 3.1.1.7]
BCL2 (112322759): LOW QUALITY PROTEIN: apoptosis regulator Bcl-2 [K02161]
PIK3R2 (112305224): phosphatidylinositol 3-kinase regulatory subunit beta [K02649]
PIK3R3 (112314466): phosphoinositide-3-kinase regulatory subunit alpha/beta/delta [K02649]
PIK3R1 (112321016): phosphatidylinositol 3-kinase regulatory subunit alpha isoform X1 [K02649]
PRKCA (112316515): protein kinase C alpha type [K02677; EC 2.7.11.13]
HRAS (112317099): GTPase HRas isoform X1 [K02833]
CHRM1 (112317249): muscarinic acetylcholine receptor M1 [K04129]
CHRM2 (112299910): muscarinic acetylcholine receptor M2 [K04130]
CHRM3 (112305954): muscarinic acetylcholine receptor M3 [K04131]
CHRM4 (112303426): muscarinic acetylcholine receptor M4 [K04132]
CHRM5 (112311842): muscarinic acetylcholine receptor M5 [K04133]
CACNA1A (112301443): voltage-dependent P/Q-type calcium channel subunit alpha-1A [K04344]
PRKACA (112301523): cAMP-dependent protein kinase catalytic subunit alpha [K04345; EC 2.7.11.11]
PRKACB (112309395): cAMP-dependent protein kinase catalytic subunit beta [K04345; EC 2.7.11.11]
GNG14 (112301587): LOW QUALITY PROTEIN: putative guanine nucleotide-binding protein G(I)/G(S)/G(O) subunit gamma-14 [K04347]
GNG12 (112309207): guanine nucleotide-binding protein G(I)/G(S)/G(O) subunit gamma-12 [K04347]
MAP2K1 (112311345): dual specificity mitogen-activated protein kinase kinase 1 [K04368; EC 2.7.12.2]
MAPK1 (112301746): mitogen-activated protein kinase 1 [K04371; EC 2.7.11.24]
MAPK3 (112304801): mitogen-activated protein kinase 3 [K04371; EC 2.7.11.24]
ATF4 (112321682): cyclic AMP-dependent transcription factor ATF-4 [K04374]
FOS (112311412): proto-oncogene c-Fos [K04379]
JAK2 (112299737): tyrosine-protein kinase JAK2 [K04447; EC 2.7.10.2]
AKT1 (112311458): RAC-alpha serine/threonine-protein kinase isoform X1 [K04456; EC 2.7.11.1]
AKT3 (112318919): RAC-gamma serine/threonine-protein kinase [K04456; EC 2.7.11.1]
AKT2 (112320130): RAC-beta serine/threonine-protein kinase [K04456; EC 2.7.11.1]
CAMK2G (112305463): calcium/calmodulin-dependent protein kinase type II subunit gamma [K04515; EC 2.7.11.17]
CAMK2B (112306861): calcium/calmodulin-dependent protein kinase type II subunit beta isoform X1 [K04515; EC 2.7.11.17]
CAMK2D (112312435): calcium/calmodulin-dependent protein kinase type II subunit delta isoform X1 [K04515; EC 2.7.11.17]
CAMK2A (112319561): calcium/calmodulin-dependent protein kinase type II subunit alpha isoform X1 [K04515; EC 2.7.11.17]
GNAO1 (112296672): guanine nucleotide-binding protein G(o) subunit alpha isoform X1 [K04534]
GNB1 (112299038): guanine nucleotide-binding protein G(I)/G(S)/G(T) subunit beta-1 isoform X1 [K04536]
GNB2 (112314848): guanine nucleotide-binding protein G(I)/G(S)/G(T) subunit beta-2 [K04537]
GNB4 (112307690): guanine nucleotide-binding protein subunit beta-4 [K04538]
GNB5 (112311263): guanine nucleotide-binding protein subunit beta-5 isoform X1 [K04539]
GNG3 (112317210): guanine nucleotide-binding protein G(I)/G(S)/G(O) subunit gamma-3 [K04540]
GNG4 (112306067): guanine nucleotide-binding protein G(I)/G(S)/G(O) subunit gamma-4 [K04541]
GNG5 (112309348): guanine nucleotide-binding protein G(I)/G(S)/G(O) subunit gamma-5 [K04542]
GNG7 (112312610): guanine nucleotide-binding protein G(I)/G(S)/G(O) subunit gamma-7 [K04543]
GNG8 (112312956): guanine nucleotide-binding protein G(I)/G(S)/G(O) subunit gamma-8 [K04544]
GNG11 (112319855): guanine nucleotide-binding protein G(I)/G(S)/G(O) subunit gamma-11 [K04546]
GNG13 (112298501): guanine nucleotide-binding protein G(I)/G(S)/G(O) subunit gamma-13 [K04547]
GNGT1 (112319891): guanine nucleotide-binding protein G(T) subunit gamma-T1 [K04548]
GNGT2 (112316579): guanine nucleotide-binding protein G(I)/G(S)/G(O) subunit gamma-T2 [K04549]
GNAI1 (112303430): guanine nucleotide-binding protein G(i) subunit alpha-1 [K04630]
GNAI2 (112309828): guanine nucleotide-binding protein G(i) subunit alpha-2 [K04630]
GNAI3 (112313520): guanine nucleotide-binding protein G(k) subunit alpha [K04630]
112300359: guanine nucleotide-binding protein G(q) subunit alpha [K04634]
GNA11 (112312418): guanine nucleotide-binding protein subunit alpha-11 [K04635]
CHRNA3 (112305924): neuronal acetylcholine receptor subunit alpha-3 [K04805]
CHRNA4 (112304001): neuronal acetylcholine receptor subunit alpha-4 isoform X1 [K04806]
CHRNA6 (112321493): neuronal acetylcholine receptor subunit alpha-6 isoform X1 [K04808]
112306123: nicotinic acetylcholine receptor alpha-7 [K04809]
CHRNB2 (112314307): neuronal acetylcholine receptor subunit beta-2 [K04813]
CHRNB4 (112306019): neuronal acetylcholine receptor subunit beta-4 [K04815]
CACNA1B (112306604): voltage-dependent N-type calcium channel subunit alpha-1B [K04849]
CACNA1C (112309331): voltage-dependent L-type calcium channel subunit alpha-1C isoform X1 [K04850]
CACNA1D (112301160): voltage-dependent L-type calcium channel subunit alpha-1D isoform X1 [K04851]
CACNA1F (112322357): voltage-dependent L-type calcium channel subunit alpha-1F [K04853]
CACNA1S (112318756): voltage-dependent L-type calcium channel subunit alpha-1S [K04857]
KCNQ1 (112317429): potassium voltage-gated channel subfamily KQT member 1 [K04926]
KCNQ2 (112303897): potassium voltage-gated channel KQT-like subfamily member 2 [K04927]
KCNQ3 (112315459): potassium voltage-gated channel KQT-like subfamily member 3 [K04928]
KCNQ4 (112299537): potassium voltage-gated channel KQT-like subfamily member 4 [K04929]
KCNQ5 (112319290): potassium voltage-gated channel KQT-like subfamily member 5 [K04930]
ITPR1 (112309625): inositol 1,4,5-trisphosphate receptor type 1 [K04958]
ITPR2 (112318382): LOW QUALITY PROTEIN: inositol 1,4,5-trisphosphate receptor type 2 [K04959]
ITPR3 (112302101): inositol 1,4,5-trisphosphate receptor type 3 [K04960]
KCNJ2 (112316283): inward rectifier potassium channel 2 [K04996]
112322196: G protein-activated inward rectifier potassium channel 1-like [K04997]
KCNJ3 (112322197): G protein-activated inward rectifier potassium channel 1 [K04997]
KCNJ6 (112308814): G protein-activated inward rectifier potassium channel 2 [K05000]
KCNJ12 (112308851): potassium inwardly-rectifying channel subfamily J member 12/18 [K05005]
KCNJ14 (112310215): potassium inwardly-rectifying channel subfamily J member 14 [K05007]
FYN (112297021): tyrosine-protein kinase Fyn [K05703; EC 2.7.10.2]
PLCB4 (112304122): 1-phosphatidylinositol 4,5-bisphosphate phosphodiesterase beta-4 isoform X1 [K05858; EC 3.1.4.11]
PLCB1 (112304255): 1-phosphatidylinositol 4,5-bisphosphate phosphodiesterase beta-1 isoform X1 [K05858; EC 3.1.4.11]
PLCB2 (112311437): 1-phosphatidylinositol 4,5-bisphosphate phosphodiesterase beta-2 isoform X1 [K05858; EC 3.1.4.11]
PLCB3 (112317151): 1-phosphatidylinositol 4,5-bisphosphate phosphodiesterase beta-3 [K05858; EC 3.1.4.11]
CAMK4 (112307173): calcium/calmodulin-dependent protein kinase type IV [K05869; EC 2.7.11.17]
CREB1 (112307981): cyclic AMP-responsive element-binding protein 1 isoform X1 [K05870]
GNB3 (112321762): guanine nucleotide-binding protein G(I)/G(S)/G(T) subunit beta-3 isoform X1 [K07825]
GNG2 (112311848): guanine nucleotide-binding protein G(I)/G(S)/G(O) subunit gamma-2 [K07826]
112304041: GTPase KRas [K07827]
KRAS (112318275): LOW QUALITY PROTEIN: GTPase KRas [K07827]
NRAS (112313707): GTPase NRas [K07828]
ADCY1 (112306844): adenylate cyclase type 1 [K08041; EC 4.6.1.1]
ADCY2 (112321008): adenylate cyclase type 2 [K08042; EC 4.6.1.1]
ADCY3 (112297750): adenylate cyclase type 3 [K08043; EC 4.6.1.1]
ADCY4 (112300586): adenylate cyclase type 4 [K08044; EC 4.6.1.1]
ADCY5 (112320488): adenylate cyclase type 5 [K08045; EC 4.6.1.1]
ADCY6 (112318673): adenylate cyclase type 6 isoform X1 [K08046; EC 4.6.1.1]
ADCY7 (112296774): adenylate cyclase type 7 [K08047; EC 4.6.1.1]
ADCY8 (112315487): adenylate cyclase type 8 isoform X1 [K08048; EC 4.6.1.1]
ADCY9 (112298360): adenylate cyclase type 9 [K08049; EC 4.6.1.1]
CREB5 (112306927): cyclic AMP-responsive element-binding protein 5 isoform X1 [K09047]
CREB3L2 (112299769): cyclic AMP-responsive element-binding protein 3-like protein 2 isoform X1 [K09048]
CREB3L1 (112303463): cyclic AMP-responsive element-binding protein 3-like protein 1 isoform X1 [K09048]
CREB3 (112304550): cyclic AMP-responsive element-binding protein 3 isoform X1 [K09048]
CREB3L3 (112312688): cyclic AMP-responsive element-binding protein 3-like protein 3 isoform X1 [K09048]
CREB3L4 (112316383): cyclic AMP-responsive element-binding protein 3-like protein 4 isoform X1 [K09048]
SLC5A7 (112297645): high affinity choline transporter 1 [K14387]
SLC18A3 (112305409): vesicular acetylcholine transporter [K14636]
PRKCB (112304830): protein kinase C beta type [K19662; EC 2.7.11.13]
PRKCG (112321262): protein kinase C gamma type [K19663; EC 2.7.11.13]
PIK3CG (112303039): phosphatidylinositol 4,5-bisphosphate 3-kinase catalytic subunit gamma isoform [K21289; EC 2.7.1.153]
PIK3R5 (112308643): phosphoinositide 3-kinase regulatory subunit 5 [K21290]
PIK3R6 (112308895): phosphoinositide 3-kinase regulatory subunit 6 [K21290]
